Plant polysaccharide degradation in Bacillus kwashiorkori SIT6
Subsystem of AGORA2 Bacillus kwashiorkori SIT6, a genome-scale metabolic model of Bacillus kwashiorkori SIT6, version 2.01. It holds 5 reactions and 5 genes.

1. a-galactosidase (stachyose) (STYSGH), EC 3.2.1.22
   H2O + Stachyose <-> D-Galactose + Raffinose  (cytosol)
   Genes: BN1242_RS05505 or BN1242_RS06590

2. Raffinose galactohydrolase (RAFGH), EC 3.2.1.22
   H2O + Raffinose -> D-Galactose + Sucrose  (cytosol)
   Genes: BN1242_RS06590 or BN1242_RS05505

3. sucrose hydrolyzing enzyme (SUCR), EC 3.2.1.26
   H2O + Sucrose -> D-Fructose + D-glucose  (cytosol)
   Genes: BN1242_RS05510

4. raffinose hydrolyzing enzyme (RAFH), EC 3.2.1.26
   H2O + Raffinose -> D-Fructose + Melibiose  (cytosol)
   Genes: BN1242_RS06630 or BN1242_RS07675

5. a-galactosidase (melibiose) (GALS3), EC 3.2.1.22
   H2O + Melibiose -> D-Galactose + D-glucose  (cytosol)
   Genes: BN1242_RS06590 or BN1242_RS05505